Alkane degradation in Pseudomonas sihuiensis

Class: Hydrocarbon metabolism. Proteins placed by automatic annotation (unreviewed entries).

Other members. Genes: SAMN05216363_4156 (A0A1H2MV79)
